Organism: Eragrostis curvula
Source: MapMan bin assignment (PLAZA 5.0)

Genes assigned to this bin (10):
EJB05_10302, EJB05_03380, EJB05_52738, EJB05_10301, EJB05_18361, EJB05_10325, EJB05_38122, EJB05_03397, EJB05_35772, EJB05_10324

MapMan bin: Photosynthesis > photophosphorylation > linear electron flow > ferredoxin electron carrier activities > NADP-reduction-targeted ferredoxin (Fd)
Identifier: 1.1.5.1.1
Parent bin: Photosynthesis > photophosphorylation > linear electron flow > ferredoxin electron carrier activities
